Organism: Citrus clementina
Source: MapMan bin assignment (PLAZA 5.0)

Genes assigned to this bin (3):
- LOC18035498 (hippocampus abundant transcript-like protein 1)
- LOC18041709 (hippocampus abundant transcript-like protein 1)
- LOC18044929 (hippocampus abundant transcript-like protein 1)

MapMan bin: Solute transport > carrier-mediated transport > MFS superfamily > DHA-1 family > metal chelator transporter (TCR)
Identifier: 24.2.2.2.2
Parent bin: Solute transport > carrier-mediated transport > MFS superfamily > DHA-1 family
